Organism: Paracoccus sanguinis. Proteins placed by automatic annotation (unreviewed entries).

Sub-pathway: formate from formaldehyde (glutathione route)
Step 1 of 3: S-(hydroxymethyl)glutathione synthase (EC 4.4.1.22). Genes: gfa (SAMN05444276_105114, A0A1H3B7P9)
  S-(hydroxymethyl)glutathione = glutathione + formaldehyde [RHEA:22488]

Pathway: formaldehyde degradation (one-carbon metabolism) in Paracoccus sanguinis.
